DTDP-L-rhamnose biosynthesis in Flavobacterium agri

Class: Carbohydrate biosynthesis. Proteins placed by automatic annotation (unreviewed entries).

Member: dTDP-4-dehydrorhamnose 3,5-epimerase (EC 5.1.3.13). Genes: rfbC (HZF10_04420, A0A7Y8Y1K4)
  dTDP-4-dehydro-6-deoxy-alpha-D-glucose = dTDP-4-dehydro-beta-L-rhamnose [RHEA:16969]
Member: dTDP-4-dehydrorhamnose reductase (EC 1.1.1.133). Genes: rfbD (HZF10_04425, A0A7Y8Y079)
  dTDP-beta-L-rhamnose + NADP(+) = dTDP-4-dehydro-beta-L-rhamnose + NADPH + H(+) [RHEA:21796]
